Protoporphyrin-IX biosynthesis in Cognatundibacterium oligocarboniphilum

Class: Porphyrin-containing compound metabolism. Proteins placed by automatic annotation (unreviewed entries).

Sub-pathway: 5-aminolevulinate from L-glutamyl-tRNA(Glu)
Step 1 of 2: glutamyl-tRNA reductase (EC 1.2.1.70). Genes: hemA (HV832_00200, A0A850QAB2)
  (S)-4-amino-5-oxopentanoate + tRNA(Glu) + NADP(+) = L-glutamyl-tRNA(Glu) + NADPH + H(+) [RHEA:12344]
Step 2 of 2: glutamate-1-semialdehyde 2,1-aminomutase (EC 5.4.3.8). Genes: hemL (HV832_06810, A0A850QDZ8)
  (S)-4-amino-5-oxopentanoate = 5-aminolevulinate [RHEA:14265]

Sub-pathway: coproporphyrinogen-III from 5-aminolevulinate
Step 1 of 4: porphobilinogen synthase (EC 4.2.1.24). Genes: hemB (HV832_12975, A0A850QMA8)
  2 5-aminolevulinate = porphobilinogen + 2 H2O + H(+) [RHEA:24064]
Step 2 of 4: hydroxymethylbilane synthase (EC 2.5.1.61). Genes: hemC (HV832_11140, A0A850QPS3)
  4 porphobilinogen + H2O = hydroxymethylbilane + 4 NH4(+) [RHEA:13185]
Step 3 of 4: uroporphyrinogen-III synthase (EC 4.2.1.75). Genes: HV832_11145 (A0A850QLG2)
  hydroxymethylbilane = uroporphyrinogen III + H2O [RHEA:18965]
Step 4 of 4: uroporphyrinogen decarboxylase (EC 4.1.1.37). Genes: hemE (HV832_07975, A0A850QEN0)
  uroporphyrinogen III + 4 H(+) = coproporphyrinogen III + 4 CO2 [RHEA:19865]

Sub-pathway: protoporphyrinogen-IX from coproporphyrinogen-III (AdoMet route)
Step 1 of 1: coproporphyrinogen dehydrogenase (EC 1.3.98.3). Genes: hemN (HV832_03470, A0A850QHM0)
  coproporphyrinogen III + 2 S-adenosyl-L-methionine = protoporphyrinogen IX + 2 5'-deoxyadenosine + 2 L-methionine + 2 CO2 [RHEA:15425]

Sub-pathway: protoporphyrinogen-IX from coproporphyrinogen-III (O2 route)
Step 1 of 1: coproporphyrinogen oxidase (EC 1.3.3.3). Genes: hemF (HV832_04320, A0A850QBV0)
  coproporphyrinogen III + O2 + 2 H(+) = protoporphyrinogen IX + 2 CO2 + 2 H2O [RHEA:18257]

Sub-pathway: protoporphyrin-IX from protoporphyrinogen-IX
Step 1 of 1. Genes: HV832_06645 (A0A850QN56)
  protoporphyrinogen IX + 3 A = protoporphyrin IX + 3 AH2 [RHEA:62000]
